A KEGG organism pathway
Organism: Sulfuricurvum kujiense (Prokaryotes > Bacteria > Campylobacterota > Sulfuricurvum)
Genes are placed on KEGG's reference pathway by orthology. The organism may not use every step.
Only part of this genome's gene assignments is listed here.

## Reaction sequence 1
(1) Oxaloacetate => Phosphoenolpyruvate. ATP + Oxaloacetate <=> ADP + Phosphoenolpyruvate + CO2 (R00341, EC 4.1.1.49). Catalysed by phosphoenolpyruvate carboxykinase (ATP): Sulku_2190.
(2) Phosphoenolpyruvate <=> 2-Phospho-D-glycerate. 2-Phospho-D-glycerate <=> Phosphoenolpyruvate + H2O (R00658, EC 4.2.1.11). Catalysed by enolase 1/2/3: Sulku_0046.
(3) 2-Phospho-D-glycerate <=> 3-Phospho-D-glycerate (R01518, EC 5.4.2.12). Catalysed by 2,3-bisphosphoglycerate-independent phosphoglycerate mutase: Sulku_0362.
(4) 3-Phospho-D-glycerate <=> 3-Phospho-D-glyceroyl phosphate. ATP + 3-Phospho-D-glycerate <=> ADP + 3-Phospho-D-glyceroyl phosphate (R01512, EC 2.7.2.3). Catalysed by phosphoglycerate kinase: Sulku_0288, Sulku_1274.
(5) 3-Phospho-D-glyceroyl phosphate <=> D-Glyceraldehyde 3-phosphate. D-Glyceraldehyde 3-phosphate + Orthophosphate + NAD+ <=> 3-Phospho-D-glyceroyl phosphate + NADH + H+ (R01061, EC 1.2.1.12). Catalysed by glyceraldehyde 3-phosphate dehydrogenase (phosphorylating): Sulku_0287, Sulku_1180.
(6) D-Glyceraldehyde 3-phosphate <=> Glycerone phosphate (R01015, EC 5.3.1.1). Catalysed by triosephosphate isomerase (TIM): Sulku_0289.
(7) Glycerone phosphate + D-Glyceraldehyde 3-phosphate <=> D-Fructose 1,6-bisphosphate. D-Fructose 1,6-bisphosphate <=> Glycerone phosphate + D-Glyceraldehyde 3-phosphate (R01068, EC 4.1.2.13). Catalysed by fructose-bisphosphate aldolase, class II: Sulku_0633.
(8) D-Fructose 1,6-bisphosphate => D-Fructose 6-phosphate. D-Fructose 1,6-bisphosphate + H2O <=> D-Fructose 6-phosphate + Orthophosphate (R00762, EC 3.1.3.11). Catalysed by fructose-1,6-bisphosphatase I: Sulku_1411.

## Reaction sequence 2 (genes listed for only part of it)
(1) alpha-D-Glucose => alpha-D-Glucose 6-phosphate. Reaction R01786 or R02189 or R09085.
(2) alpha-D-Glucose 6-phosphate <=> D-Fructose 6-phosphate (R13199, EC 5.3.1.9). Catalysed by glucose-6-phosphate isomerase: Sulku_1181, Sulku_1271.
(3) D-Fructose 6-phosphate => D-Fructose 1,6-bisphosphate. ATP + D-Fructose 6-phosphate <=> ADP + D-Fructose 1,6-bisphosphate (R00756, EC 2.7.1.11). Catalysed by 6-phosphofructokinase 1: Sulku_1881.
(4) D-Fructose 1,6-bisphosphate <=> Glycerone phosphate + D-Glyceraldehyde 3-phosphate. Reaction R01068 (Sulku_0633), as in step 7 of reaction sequence 1.
(5) Glycerone phosphate <=> D-Glyceraldehyde 3-phosphate. Reaction R01015 (Sulku_0289), as in step 6 of reaction sequence 1.
(6) D-Glyceraldehyde 3-phosphate <=> 3-Phospho-D-glyceroyl phosphate. Reaction R01061 (Sulku_0287, Sulku_1180), as in step 5 of reaction sequence 1.
(7) 3-Phospho-D-glyceroyl phosphate <=> 3-Phospho-D-glycerate. Reaction R01512 (Sulku_0288, Sulku_1274), as in step 4 of reaction sequence 1.
(8) 3-Phospho-D-glycerate <=> 2-Phospho-D-glycerate. Reaction R01518 (Sulku_0362), as in step 3 of reaction sequence 1.
(9) 2-Phospho-D-glycerate <=> Phosphoenolpyruvate. Reaction R00658 (Sulku_0046), as in step 2 of reaction sequence 1.
(10) Phosphoenolpyruvate => Pyruvate. ATP + Pyruvate <=> ADP + Phosphoenolpyruvate (R00200, EC 2.7.1.40). Catalysed by pyruvate kinase: Sulku_0619, Sulku_1273.

## Further reactions
Pyruvate <=> Acetyl-CoA. 2 Reduced ferredoxin + Acetyl-CoA + CO2 + 2 H+ <=> 2 Oxidized ferredoxin + Pyruvate + CoA (R01196, EC 1.2.7.1, 1.2.7.11). Catalysed by pyruvate ferredoxin oxidoreductase alpha subunit: Sulku_2330; pyruvate ferredoxin oxidoreductase beta subunit: Sulku_2329; pyruvate ferredoxin oxidoreductase delta subunit: Sulku_2331; 2-oxoglutarate/2-oxoacid ferredoxin oxidoreductase subunit alpha: Sulku_1044, Sulku_1457; 2-oxoglutarate/2-oxoacid ferredoxin oxidoreductase subunit beta: Sulku_1045, Sulku_1456; pyruvate-ferredoxin/flavodoxin oxidoreductase: Sulku_1860.
alpha-D-Glucose 6-phosphate <=> beta-D-Glucose 6-phosphate (R02739, EC 5.1.3.15, 5.3.1.9). Catalysed by glucose-6-phosphate 1-epimerase: Sulku_0830; glucose-6-phosphate isomerase: Sulku_1181, Sulku_1271.
alpha-D-Glucose 6-phosphate <=> beta-D-Fructose 6-phosphate (R02740, EC 5.3.1.9). Catalysed by glucose-6-phosphate isomerase: Sulku_1181, Sulku_1271.
Pyruvate <=> Phosphoenolpyruvate. ATP + Pyruvate + H2O <=> AMP + Phosphoenolpyruvate + Orthophosphate (R00199, EC 2.7.9.2). Catalysed by pyruvate, water dikinase: Sulku_1042.
Acetate => Acetyl-CoA. ATP + Acetate + CoA <=> AMP + Diphosphate + Acetyl-CoA (R00235, EC 6.2.1.1). Catalysed by acetyl-CoA synthetase: Sulku_1828.
D-Glucose 1-phosphate <=> alpha-D-Glucose 6-phosphate (R00959, EC 5.4.2.2). Catalysed by phosphomannomutase / phosphoglucomutase: Sulku_2078.

The pathway described above: Glycolysis / Gluconeogenesis - Sulfuricurvum kujiense
KEGG pathway sku00010
Class: Metabolism > Carbohydrate metabolism

Glycolysis is the process of converting glucose into pyruvate and generating small amounts of ATP (energy) and NADH (reducing power). It is a central pathway that produces important precursor metabolites: six-carbon compounds of glucose-6P and fructose-6P and three-carbon compounds of glycerone-P, glyceraldehyde-3P, glycerate-3P, phosphoenolpyruvate, and pyruvate. Acetyl-CoA, another important precursor metabolite, is produced by oxidative decarboxylation of pyruvate. When the enzyme genes of this pathway are examined in completely sequenced genomes, the reaction steps of three-carbon compounds from glycerone-P to pyruvate form a conserved core module, which is found in almost all organisms and which sometimes contains operon structures in bacterial genomes. Gluconeogenesis is a synthesis pathway of glucose from noncarbohydrate precursors. It is essentially a reversal of glycolysis with minor variations of alternative paths.

## Modules complete in this genome
Glycolysis, core module involving three-carbon compounds (M00002)
Gluconeogenesis, oxaloacetate => fructose-6P (M00003)
Pyruvate oxidation, pyruvate => acetyl-CoA (M00307)
